Shigella sonnei 6904.27
=======================

Carbohydrate-active enzymes of this genome, by CAZy family (locus or protein name [GenBank protein]).
Taxonomy ID: 624
Lineage: cellular organisms; Bacteria; Pseudomonadati; Pseudomonadota; Gammaproteobacteria; Enterobacterales; Enterobacteriaceae; Shigella
Glycoside Hydrolases (GH) in 38 proteins; GlycosylTransferases (GT) in 34 proteins; Carbohydrate Esterases (CE) in 4 proteins; Carbohydrate-Binding Modules (CBM) in 8 proteins

GH1
  GE168_05185 [QHQ06929.1]
  GE168_22825 (AscB) [QHQ09759.1]
  GE168_17100 (fragment) [QHQ08836.1]
  GE168_21795 [QHQ09590.1]
GH2
  GE168_05505 (UidA) [QHQ06983.1]
  GE168_12175 [QHQ08053.1]
GH3
  GE168_07790 (NagZ) [QHQ07339.1]
  GE168_02075 (BglX) [QHQ06493.1]
GH4
  GE168_15065 (MelA) [QHQ08508.1]
  GE168_06130 [QHQ07087.1]
GH8
  GE168_17425 (BcsZ) [QHQ08892.1]
GH13
  GE168_14390 (TreC) [QHQ08401.1]
  GE168_03210 (AmyA) [QHQ06665.1]
GH23
  GE168_13760 (SltY) [QHQ08305.1]
  GE168_07455 (EmtA) [QHQ07284.1]
  GE168_23995 (MltF) [QHQ09929.1]
  GE168_20795 (MltC) [QHQ09436.1]
GH23+CBM50+CBM50
  GE168_12550 (MltD) [QHQ08111.1]
GH24
  GE168_00755 [QHQ06272.1]
  GE168_09910 [QHQ07689.1]
  GE168_23220 [QHQ09818.1]
GH25
  GE168_02290 [QHQ06522.1]
GH31
  GE168_09535 [QHQ07624.1]
GH32
  GE168_00635 [QHQ06256.1]
GH37
  GE168_19065 (TreF) [QHQ09146.1]
GH63
  GE168_21415 [QHQ09531.1]
GH65
  GE168_04075 (YcjT) [QHQ06792.1]
GH73
  GE168_07915 (FlgJ) [QHQ07362.1]
GH77
  GE168_19170 (MalQ) [QHQ09159.1]
GH102
  GE168_22255 (MltA) [QHQ09662.1]
GH103
  GE168_22900 (MltB) [QHQ09772.1]
GH186
  GE168_08120 (MdoG) [QHQ10052.1]
  GE168_04595 (OpgD) [QHQ06858.1]
GHnc
  GE168_24490 [QHQ10193.1]
  GE168_07840 (YceG) [QHQ07347.1]
GT2
  GE168_02525 (WcaE) [QHQ06561.1]
  GE168_17910 [QHQ08970.1]
  GE168_17875 [QHQ08963.1]
  GE168_01415 (ArnC) [QHQ06385.1]
  GE168_02505 (WcaA) [QHQ06557.1]
  GE168_08115 (MdoH) [QHQ07395.1]
  GE168_17435 (BcsA) [QHQ08894.1]
GT4
  GE168_17940 [QHQ08976.1]
  GE168_02550 (WcaI) [QHQ06566.1]
GT5
  GE168_18515 (GlgA) [QHQ09070.1]
GT8
  GE168_17915 [QHQ08971.1]
  GE168_17930 (WaaO) [QHQ08974.1]
  GE168_17925 [QHQ08973.1]
GT9
  GE168_17900 (RfaC) [QHQ08968.1]
  GE168_17945 (RfaQ) [QHQ08977.1]
  GE168_17895 (RfaF) [QHQ08967.1]
GT19
  GE168_12705 (LpxB) [QHQ08135.1]
GT20
  GE168_07265 (OtsA) [QHQ07257.1]
GT26
  GE168_16815 (RffM) [QHQ08792.1]
GT28
  GE168_13205 (MurG) [QHQ08220.1]
GT30
  GE168_17950 [QHQ08978.1]
GT35
  GE168_19165 (MalP) [QHQ09158.1]
  GE168_18520 [QHQ09071.1]
GT51
  GE168_12885 (MrcB) [QHQ08168.1]
  GE168_24200 (PbpC) [QHQ09963.1]
  GE168_20160 (MtgA) [QHQ09330.1]
  GE168_19280 (MrcA) [QHQ09177.1]
GT56
  GE168_16825 (RffT) [QHQ08794.1]
GT83
  GE168_01400 (ArnT) [QHQ06382.1]
GT119
  GE168_10715 (MrdB) [QHQ07811.1]
  GE168_13210 (FtsW) [QHQ08221.1]
GT120
  GE168_16820 (WzyE) [QHQ08793.1]
GT121
  GE168_17905 [QHQ08969.1]
GTnc
  GE168_02515 (WcaC) [QHQ06559.1]
CE8
  GE168_09835 [QHQ07678.1]
CE9
  GE168_10510 (NagA) [QHQ07779.1]
CE11
  GE168_13175 (LpxC) [QHQ08214.1]
CEnc
  GE168_14120 [QHQ08361.1]
CBM34+GH13
  GE168_11785 (MalZ) [QHQ07992.1]
CBM48+GH13
  GE168_18500 (GlgB) [QHQ09067.1]
  GE168_18505 (GlgX) [QHQ09068.1]
CBM50
  GE168_06875 (MepM) [QHQ07205.1]
  GE168_22665 (NlpD) [QHQ09731.1]
  GE168_21995 [QHQ09624.1]
  GE168_23080 (KbP) [QHQ09802.1]